# TGF-beta signaling pathway - Conger conger (European conger)
KEGG pathway ccog04350
Organism: Conger conger (European conger) (Eukaryotes > Animals > Fishes > other Teleostei)
Derived from the reference map by orthology, which does not show that the pathway is active here.
Class: Environmental Information Processing > Signal transduction

[Interactions and regulation (reference wiring, genes placed by orthology)]
- bmp16 group (bmp16, admp, bmp2a, bmp2b, bmp4, bmp6, 133120988 [BMP2]) activates bmpr1aa group (bmpr1aa, acvr1l, 133112032 [BMPR1A], 133140112 [BMPR1B], 133141671 [BMPR1B], 133116432 [ACVR1], 133123702 [ACVR1]).
- bmpr1aa group activates smad5/smad9/133130526 [SMAD1] by phosphorylation.
- bmpr1aa group binds 133116484 [BMPR2]/133116444 [ACVR2A]/133123787 [ACVR2A] and the complex of hjv + 133111388 [NEO1].
- Fe3+ binds tfa/133107653 [TF].
- 133111388 [NEO1] binds hjv.
- rgma group (rgma, rgmd, rgmb, 133129106 [RGMA], 133142442 [RGMB]) binds bmpr1aa group.
- smad5/smad9/133130526 [SMAD1] activates smad10b group (smad10b, smad10a, 133140146 [SMAD4], 133141884 [SMAD4]).
- tfr2 binds hjv.
- nbl1/133139275 [NBL1] inhibits admp group (bmp16, admp, bmp2a, bmp2b, bmp4, bmp5, bmp6, bmp7b, bmp8a, gdf5, gdf6a, gdf7, amh, 133120988 [BMP2], 133109553 [BMP7]).
- admp group activates 133116484 [BMPR2].
- chrd inhibits admp group.
- bmp2a group (bmp16, admp, bmp2a, bmp2b, bmp4, 133120988 [BMP2]) activates bmpr1aa group.
- nog2/133115023 [NOG] inhibits admp group.
- bambia/133137282 [BAMBI] inhibits bmpr1aa group.
- The complex of smad10b group + smad5/smad9/133130526 [SMAD1] induces expression of id2b group (id2b, id2a, id4, 133110189 [ID1]).
- 133115408 [ERK]/133121475 [ERK] inhibits smad5/smad9/133130526 [SMAD1] and smad2/133111471 [SMAD3].
- smad2/133111471 [SMAD3] activates smad10b group.
- tmem53 inhibits smad5/smad9/133130526 [SMAD1].
- lemd3/133135477 [LEMD3] inhibits smad5/smad9/133130526 [SMAD1] and smad2/133111471 [SMAD3].
- thbs1b/133123922 [THBS1] inhibits ltbp1.
- ltbp1 inhibits tgfb5 group (tgfb5, tgfb2, tgfb3, 133128619 [TGFB3]).
- tgfb5 group activates tgfbr2l/tgfbr2b/133136811 [TGFBR2].
- tgfbr2l/tgfbr2b/133136811 [TGFBR2] activates rhoab/133110386 [RHOA]/133110660 [RHOA] and ppp2r1ba group (ppp2r1ba, ppp2cab, ppp2cb, 133107738 [PPP2R1], 133123905 [PPP2C], 133140239 [PPP2C]).
- ppp2r1ba group activates rps6kb1a/133108028 [RPS6KB]/133130645 [RPS6KB] by dephosphorylation.
- rhoab/133110386 [RHOA]/133110660 [RHOA] activates rock1.
- dcn/133119170 [DCN] inhibits tgfb5 group.
- ifng1 indirectly activates smad6b/133130935 [SMAD6].
- smad6b/133130935 [SMAD6] inhibits smad2/133111471 [SMAD3] and smad5/smad9/133130526 [SMAD1].
- smad6b/133130935 [SMAD6] binds 133122000 [SMURF].
- 133122000 [SMURF] inhibits the complex of tgfbr2l/tgfbr2b/133136811 [TGFBR2] + 133126144 [TGFBR1]/133137174 [TGFBR1].
- tnfa indirectly activates smad6b/133130935 [SMAD6].
- bambia/133137282 [BAMBI] inhibits 133126144 [TGFBR1]/133137174 [TGFBR1].
- 133126144 [TGFBR1]/133137174 [TGFBR1] activates smad2/133111471 [SMAD3] by phosphorylation.
- The complex of smad10b group + smad2/133111471 [SMAD3] activates the complex of tfdp1b + e2f4/e2f5 + rbl1.
- The complex of tfdp1b + e2f4/e2f5 + rbl1 represses expression of 133137590 [MYC].
- 133137590 [MYC] inhibits cdkn2.
- The complex of skp1/133124300 [SKP1] + 133127060 [CUL1] + rbx1/133121511 [RBX1] inhibits smad2/133111471 [SMAD3].
- skia binds the complex of ncor1/133107727 [NCOR1] + skila/133125752 [SKIL] + hdac1/133128682 [HDAC1_2]/133132752 [HDAC1_2] + sin3aa.
- The complex of skia + ncor1/133107727 [NCOR1] + skila/133125752 [SKIL] + hdac1/133128682 [HDAC1_2]/133132752 [HDAC1_2] + sin3aa inhibits smad10b group.
- fmoda/133139417 [FMOD] inhibits tgfb5 group.
- emp3a/133139062 [EMP3] binds tgfbr2l/tgfbr2b/133136811 [TGFBR2].
- lrrc32 group (lrrc32, nrros, 133123970 [LRRC32], 133129493 [NRROS]) activates tgfb5 group by binding.
- tgif1 inhibits smad2/133111471 [SMAD3].
- The complex of sp1/133138158 [SP1] + crebbpb group (crebbpb, ep300b, 133112726 [EP300], 133116466 [EP300]) induces expression of cdkn2.
- fsta/133141912 [FST] inhibits inhbaa/133137127 [INHBA].
- inhbaa/133137127 [INHBA] activates acvr2ba group (acvr2ba, 133116444 [ACVR2A], 133123787 [ACVR2A], 133137044 [ACVR2B]).
- inhbaa/133137127 [INHBA] inhibits tgfb5 group.
- 133122951 [LEFTY] inhibits tgfb5 group.
- bambia/133137282 [BAMBI] inhibits acvr1l group (acvr1l, acvr1ba, 133116432 [ACVR1], 133123702 [ACVR1], 133110183 [ACVR1B]).
- acvr1l group activates smad2/133111471 [SMAD3] by phosphorylation.
- acvr1ba group (acvr1ba, 133110183 [ACVR1B], 133116367 [ACVR1C], 133123742 [ACVR1C]) activates smad2/133111471 [SMAD3] by phosphorylation.
- The complex of smad10b group + smad2/133111471 [SMAD3] induces expression of 133131119 [PITX2].

[Genes]
- 133124300: S-phase kinase-associated protein 1 [K03094]
- skp1 (133132930): (RefSeq) S-phase kinase-associated protein 1 [K03094]
- tnfa (133137487): tumor necrosis factor superfamily, member 2 [K03156]
- 133127060: cullin-1 [K03347]
- 133107738: serine/threonine-protein phosphatase 2A 65 kDa regulatory subunit A beta isoform [K03456]
- ppp2r1ba (133133759): (RefSeq) protein phosphatase 2, regulatory subunit A, beta a [K03456]
- rbx1 (133114742): E3 ubiquitin-protein ligase RBX1 [K03868; EC 2.3.2.32]
- 133121511: E3 ubiquitin-protein ligase RBX1 [K03868; EC 2.3.2.32]
- 133115408: mitogen-activated protein kinase 1 [K04371; EC 2.7.11.24]
- 133121475: mitogen-activated protein kinase 1-like [K04371; EC 2.7.11.24]
- 133137590: transcriptional regulator Myc-B-like [K04377]
- 133123905: serine/threonine-protein phosphatase 2A catalytic subunit alpha isoform [K04382; EC 3.1.3.16]
- ppp2cab (133132823): (RefSeq) serine/threonine-protein phosphatase 2A catalytic subunit alpha isoform [K04382; EC 3.1.3.16]
- 133140239: serine/threonine-protein phosphatase 2A catalytic subunit beta isoform-like [K04382; EC 3.1.3.16]
- ppp2cb (133141690): (RefSeq) serine/threonine-protein phosphatase 2A catalytic subunit beta isoform [K04382; EC 3.1.3.16]
- tgfbr2l (133116888): (RefSeq) TGF-beta receptor type-2 [K04388; EC 2.7.11.30]
- tgfbr2b (133127140): (RefSeq) TGF-beta receptor type-2 [K04388; EC 2.7.11.30]
- 133136811: TGF-beta receptor type-2-like [K04388; EC 2.7.11.30]
- 133112726: CREB-binding protein-like [K04498; EC 2.3.1.48]
- crebbpb (133114384): (RefSeq) CREB binding protein b [K04498; EC 2.3.1.48]
- ep300b (133115184): (RefSeq) histone acetyltransferase p300 isoform X1 [K04498; EC 2.3.1.48]
- 133116466: histone acetyltransferase p300-like [K04498; EC 2.3.1.48]
- smad2 (133139897): mothers against decapentaplegic homolog 2 [K04500]
- smad10b (133123022): mothers against decapentaplegic homolog 4 [K04501]
- smad10a (133136876): mothers against decapentaplegic homolog 4 [K04501]
- 133140146: mothers against decapentaplegic homolog 4 [K04501]
- 133141884: mothers against decapentaplegic homolog 4 [K04501]
- 133110386: transforming protein RhoA-like [K04513]
- 133110660: rho-related GTP-binding protein RhoA-D-like [K04513]
- rhoab (133139367): rho-related GTP-binding protein RhoA-B [K04513]
- rock1 (133136576): (RefSeq) rho-associated protein kinase 1 isoform X1 [K04514; EC 2.7.11.39]
- 133107727: nuclear receptor corepressor 1-like isoform X1 [K04650]
- ncor1 (133132663): (RefSeq) nuclear receptor corepressor 1 isoform X1 [K04650]
- chrd (133108636): chordin [K04657]
- 133115023: noggin-2-like [K04658]
- nog2 (133122295): noggin-2 [K04658]
- 133119170: decorin [K04660]
- dcn (133134932): decorin [K04660]
- fsta (133140971): follistatin [K04661]
- 133141912: follistatin [K04661]
- bmp4 (133130243): bone morphogenetic protein 4 [K04662]
- bmp5 (133118157): bone morphogenetic protein 5 [K04663]
- gdf5 (133110469): growth differentiation factor 5 [K04664]
- amh (133127217): anti-mullerian hormone [K04665]
- inhbaa (133127084): inhibin beta A chain [K04667]
- 133137127: inhibin beta A chain [K04667]
- 133122951: left-right determination factor [K04668]
- 133116444: activin receptor type-2A-like [K04670; EC 2.7.11.30]
- 133123787: activin receptor type-2A isoform X1 [K04670; EC 2.7.11.30]
- 133116484: bone morphogenetic protein receptor type-2-like [K04671; EC 2.7.11.30]
- 133112032: bone morphogenetic protein receptor type-1A-like isoform X1 [K04673; EC 2.7.11.30]
- bmpr1aa (133118042): (RefSeq) bone morphogenetic protein receptor, type IAa [K04673; EC 2.7.11.30]
- 133126144: LOW QUALITY PROTEIN: TGF-beta receptor type-1-like [K04674; EC 2.7.11.30]
- 133137174: TGF-beta receptor type-1-like [K04674; EC 2.7.11.30]
- 133116432: activin receptor type-1-like isoform X1 [K04675; EC 2.7.11.30]
- 133123702: activin receptor type-1-like [K04675; EC 2.7.11.30]
- acvr1l (133128326): (RefSeq) activin receptor type-1 [K04675; EC 2.7.11.30]
- 133130526: mothers against decapentaplegic homolog 1 isoform X1 [K04676]
- smad6b (133111469): mothers against decapentaplegic homolog 6 [K04677]
- 133130935: mothers against decapentaplegic homolog 6 [K04677]
- 133122000: E3 ubiquitin-protein ligase SMURF1 isoform X1 [K04678; EC 2.3.2.26]
- 133110189: DNA-binding protein inhibitor ID-1-like [K04680]
- rbl1 (133109836): retinoblastoma-like protein 1 [K04681]
- e2f4 (133130691): transcription factor E2F4/5 [K04682]
- e2f5 (133137402): transcription factor E2F4/5 [K04682]
- tfdp1b (133116559): (RefSeq) transcription factor Dp-1b [K04683]
- sp1 (133110249): transcription factor Sp1 [K04684]
- 133138158: transcription factor Sp1 [K04684]
- cdkn2 (133131047): cyclin-dependent kinase inhibitor 2B [K04685]
- 133131119: paired-like homeodomain transcription factor 2 [K04686]
- ifng1 (133119270): interferon gamma [K04687]
- 133108028: ribosomal protein S6 kinase beta-1-like [K04688; EC 2.7.11.1]
- 133130645: ribosomal protein S6 kinase beta-2-like [K04688; EC 2.7.11.1]
- rps6kb1a (133132196): (RefSeq) ribosomal protein S6 kinase beta-1 [K04688; EC 2.7.11.1]
- 133128682: histone deacetylase 2 [K06067; EC 3.5.1.98]
- 133132752: histone deacetylase 1-like [K06067; EC 3.5.1.98]
- hdac1 (133136435): (RefSeq) histone deacetylase 1 [K06067; EC 3.5.1.98]
- 133111388: neogenin [K06766]
- 133110992: fibrillin 1 [K06825]
- 133130179: fibrillin 1 [K06825]
- rgmb (133139887): RGM domain family member B [K06847]
- 133142442: RGM domain family member B [K06847]
- fmoda (133109369): fibromodulin [K08121]
- 133139417: fibromodulin [K08121]
- bambia (133127387): BMP and activin membrane-bound inhibitor [K10162]
- 133137282: BMP and activin membrane-bound inhibitor [K10162]
- sin3aa (133111323): (RefSeq) SIN3 transcription regulator family member Aa isoform X1 [K11644]
- tgfb5 (133124362): transforming growth factor beta-2 [K13376]
- tgfb2 (133129089): transforming growth factor beta-2 [K13376]
- 133128619: transforming growth factor beta-3 [K13377]
- tgfb3 (133130131): transforming growth factor beta-3 [K13377]
- 133110183: activin receptor type-1B-like [K13567; EC 2.7.11.30]
- acvr1ba (133138375): (RefSeq) activin A receptor type 1Ba [K13567; EC 2.7.11.30]
- 133116367: activin receptor type-1C isoform X1 [K13568; EC 2.7.11.30]
- 133123742: activin receptor type-1C-like [K13568; EC 2.7.11.30]
- 133140112: bone morphogenetic protein receptor type-1B isoform X1 [K13578; EC 2.7.11.30]
- 133141671: bone morphogenetic protein receptor type-1B-like [K13578; EC 2.7.11.30]
- acvr2ba (133126556): (RefSeq) activin receptor type-2B [K13596; EC 2.7.11.30]
- 133137044: activin receptor type-2B [K13596; EC 2.7.11.30]
- 133107653: transferrin [K14736]
- tfa (133128067): transferrin [K14736]
- bmp6 (133126218): bone morphogenetic protein 6 [K16620]
- 133109553: bone morphogenetic protein 7 [K16621]
- bmp7b (133139155): bone morphogenetic protein 7 [K16621]
- bmp8a (133137599): bone morphogenetic protein 8 [K16622]
- smad5 (133124506): mothers against decapentaplegic homolog 5 [K16790]
- smad9 (133132208): mothers against decapentaplegic homolog 9 [K16791]
- 133123922: thrombospondin 1 [K16857]
- thbs1b (133128669): thrombospondin-1 [K16857]
- id2b (133128525): DNA-binding protein inhibitor ID2 [K17693]
- id2a (133134775): DNA-binding protein inhibitor ID2 [K17693]
- id4 (133130471): DNA-binding protein inhibitor ID4 [K17695]
- 133125752: Ski-like protein [K18499]
- skila (133129788): Ski-like protein [K18499]
- tgif1 (133126897): homeobox protein TGIF1 [K19383]
- lemd3 (133119075): inner nuclear membrane protein Man1 [K19410]
- 133135477: inner nuclear membrane protein Man1 [K19410]
- nbl1 (133110683): neuroblastoma suppressor of tumorigenicity 1 [K19558]
- 133139275: neuroblastoma suppressor of tumorigenicity 1 [K19558]
- ltbp1 (133117956): latent transforming growth factor beta binding protein 1 [K19559]
- gdf6a (133109942): growth differentiation factor 6 [K20012]
- gdf7 (133129174): growth differentiation factor 7 [K20013]
- bmp16 (133107970): bone morphogenetic protein 2 [K21283]
- 133120988: bone morphogenetic protein 2 [K21283]
- admp (133126182): bone morphogenetic protein 2 [K21283]
- bmp2a (133127492): bone morphogenetic protein 2 [K21283]
- bmp2b (133128484): bone morphogenetic protein 2 [K21283]
- rgma (133111743): repulsive guidance molecule A [K23096]
- rgmd (133127521): repulsive guidance molecule A [K23096]
- 133129106: repulsive guidance molecule A [K23096]
- hjv (133110390): hemojuvelin [K23100]
- 133111087: thrombospondin type-1 domain-containing protein 4 [K23377]
- 133131604: thrombospondin type-1 domain-containing protein 4 [K23377]
- adamtsl7 (133134882): thrombospondin type-1 domain-containing protein 4 [K23377]
- 133111471: mothers against decapentaplegic homolog 3 [K23605]
- tfr2 (133125260): transferrin receptor protein 2 [K23910]
- emp3a (133110467): epithelial membrane protein 3 [K26257]
- 133139062: epithelial membrane protein 3 [K26257]
- 133123970: transforming growth factor beta activator LRRC32 [K26316]
- lrrc32 (133132922): transforming growth factor beta activator LRRC32 [K26316]
- nrros (133127766): transforming growth factor beta activator LRRC33 [K26317]
- 133129493: transforming growth factor beta activator LRRC33 [K26317]
- skia (133139170): Ski oncogene [K26503]
- tmem53 (133129202): transmembrane protein 53 [K28359]
